Znf800
Organism: Mus musculus (translated from human by orthology)
Evidence: text mining, prediction, high-throughput screens or automatic expansion of pathway diagrams; not curated as such by hand
Identifier: Q0VEE6
Protein name: Zinc finger protein 800

Text-mined or predicted regulation:
- Transcription factors without a cited paper, each regulates transcription of Znf800: Ctcf, E2f1, E2f4, Egr1, Ets1, Fos, Foxa1, Foxp1, Prdm14, Runx1, Tfap2c [PAZAR, DoRothEA confidence D]; Etv1, Kmt2a, Nr2c2 [ReMap, DoRothEA confidence D]